MapMan bin: Protein modification > targeting peptide maturation > mitochondrion > preprotein processing peptidase (ICP55)
Species: Dioscorea dumetorum
Database: MapMan bin assignment (PLAZA 5.0)
Identifier: 18.11.2.3
Parent bin: Protein modification > targeting peptide maturation > mitochondrion

Genes assigned to this bin (5):
- DDU082G0025
- DDU082G0030
- DDU479G0285
- DDU521G0190
- DDU662G0017
